MapMan bin: Cell cycle organisation > mitosis and meiosis > meiotic recombination > meiotic crossover > RTR Holliday junction dissolution complex > non-catalytic accessory component RMI2
Species: Durio zibethinus
Database: MapMan bin assignment (PLAZA 5.0)
Identifier: 13.3.5.5.3.4
Parent bin: Cell cycle organisation > mitosis and meiosis > meiotic recombination > meiotic crossover > RTR Holliday junction dissolution complex

Genes assigned to this bin (1):
- Duzib170G0414
